# Lysine degradation - Pseudoalteromonas distincta
KEGG pathway pdv00310
Organism: Pseudoalteromonas distincta (Prokaryotes > Bacteria > other Gammaproteobacteria > Pseudoalteromonas)
Projected from a reference pathway through KEGG orthologs, so not all of it need apply to this organism.
Class: Metabolism > Amino acid metabolism

[Reactions]
  5-Oxopentanoate <=> Glutarate. 5-Oxopentanoate + NAD+ + H2O <=> Glutarate + NADH + H+ (R02401, EC 1.2.1.20). Catalysed by succinate-semialdehyde dehydrogenase / glutarate-semialdehyde dehydrogenase: FFU37_00890, FFU37_02210.
  Crotonoyl-CoA => (S)-3-Hydroxybutanoyl-CoA. (S)-3-Hydroxybutanoyl-CoA <=> Crotonoyl-CoA + H2O (R03026, EC 4.2.1.17). Catalysed by 3-hydroxyacyl-CoA dehydrogenase / enoyl-CoA hydratase / 3-hydroxybutyryl-CoA epimerase: fadJ (FFU37_10315); 3-hydroxyacyl-CoA dehydrogenase / enoyl-CoA hydratase / 3-hydroxybutyryl-CoA epimerase / enoyl-CoA isomerase: fadB (FFU37_15495).
  (S)-3-Hydroxybutanoyl-CoA <=> Acetoacetyl-CoA. (S)-3-Hydroxybutanoyl-CoA + NAD+ <=> Acetoacetyl-CoA + NADH + H+ (R01975, EC 1.1.1.35). Catalysed by 3-hydroxyacyl-CoA dehydrogenase / enoyl-CoA hydratase / 3-hydroxybutyryl-CoA epimerase: fadJ; 3-hydroxyacyl-CoA dehydrogenase / enoyl-CoA hydratase / 3-hydroxybutyryl-CoA epimerase / enoyl-CoA isomerase: fadB.
  Acetoacetyl-CoA => Acetyl-CoA. 2 Acetyl-CoA <=> CoA + Acetoacetyl-CoA (R00238, EC 2.3.1.9). Catalysed by acetyl-CoA C-acetyltransferase: FFU37_06475.
  (R)-2-Hydroxyglutarate <=> 2-Oxoglutarate (R13036, EC 1.1.-.-). Catalysed by (R)-2-hydroxyglutarate dehydrogenase: FFU37_17315.
  [Dihydrolipoyllysine-residue succinyltransferase] S-glutaryldihydrolipoyllysine => Glutaryl-CoA. Glutaryl-CoA + Enzyme N6-(dihydrolipoyl)lysine <=> CoA + [Dihydrolipoyllysine-residue succinyltransferase] S-glutaryldihydrolipoyllysine (R02571, EC 2.3.1.61). Catalysed by 2-oxoglutarate dehydrogenase E2 component (dihydrolipoamide succinyltransferase): odhB (FFU37_07240).
  Enzyme N6-(dihydrolipoyl)lysine => Enzyme N6-(lipoyl)lysine. Enzyme N6-(dihydrolipoyl)lysine + NAD+ <=> Enzyme N6-(lipoyl)lysine + NADH + H+ (R07618, EC 1.8.1.4). Catalysed by dihydrolipoyl dehydrogenase: FFU37_03005, lpdA (FFU37_13385).
